Carbohydrate-active enzymes of one genome, by CAZy family (locus or protein name [GenBank protein]).
Glycoside Hydrolases (GH) in 36 proteins; GlycosylTransferases (GT) in 26 proteins; Polysaccharide Lyases (PL) in 4 proteins; Carbohydrate Esterases (CE) in 6 proteins; Auxiliary Activitys (AA) in 2 proteins; Carbohydrate-Binding Modules (CBM) in 22 proteins

GH1 (1): VCSRO96_1253 (BglA) [BCK31509.1]
GH2 (1): VCSRO96_0570 (LacZ) [BCK30849.1]
GH3 (2): VCSRO96_0204 (Nagz_1) [BCK30491.1]; VCSRO96_2051 (Nagz_2) [BCK32292.1]
GH4 (1): VCSRO96_1501 (LicH) [BCK31757.1]
GH9 (1): VCSRO96_2130 [BCK32369.1]
GH13 (2): VCSRO96_3488 (MalS) [BCK33664.1]; VCSRO96_1864 (TreA) [BCK32111.1]
GH13+CBM20 (1): VCSRO96_3226 (AmyM) [BCK33405.1]
GH18 (1): VCSRO96_3248 (Chia_2) [BCK33427.1]
GH18+CBM5 (2): VCSRO96_2656 (Chia_1) [BCK32836.1]; VCSRO96_1708 [BCK31960.1]
GH19+CBM5 (1): VCSRO96_1978 [BCK32224.1]
GH20 (2): VCSRO96_2132 [BCK32371.1]; VCSRO96_0680 (ChB) [BCK30958.1]
GH23 (3): VCSRO96_2282 (MltC) [BCK32512.1]; VCSRO96_2044 (SlT) [BCK32285.1]; VCSRO96_1902 (MltF) [BCK32149.1]
GH23+CBM50+CBM50+CBM50 (1): VCSRO96_0661 (MltD) [BCK30940.1]
GH32 (1): VCSRO96_3284 (ScrB) [BCK33463.1]
GH36 (1): VCSRO96_1127 (GalA) [BCK31385.1]
GH73 (1): VCSRO96_0705 (FlgJ) [BCK30983.1]
GH77 (1): VCSRO96_2643 (MalQ) [BCK32823.1]
GH94 (1): VCSRO96_2133 (ChbP) [BCK32372.1]
GH102 (1): VCSRO96_0589 (MltA) [BCK30868.1]
GH103 (1): VCSRO96_0943 (MltB) [BCK31203.1]
GH186 (1): VCSRO96_1497 (MdoG) [BCK31753.1]
GHnc (4): VCSRO96_2954 [BCK33134.1]; VCSRO96_1374 [BCK31630.1]; VCSRO96_0882 (MltG) [BCK31142.1]; VCSRO96_1824 (RlpA) [BCK32075.1]
GT1 (1): VCSRO96_0430 [BCK30709.1]
GT2 (4): VCSRO96_1498 (OpgH) [BCK31754.1]; VCSRO96_2508 [BCK32705.1]; VCSRO96_2532 (SunS) [BCK32729.1]; ORF [BCN22120.1]
GT4 (4): VCSRO96_1847 (MshA) [BCK32098.1]; VCSRO96_2507 [BCK32704.1]; VCSRO96_1852 (BshA) [BCK32103.1]; ORF [BCN22121.1]
GT4+CE4 (1): VCSRO96_2519 [BCK32716.1]
GT5 (1): VCSRO96_1093 (GlgA) [BCK31351.1]
GT9 (3): VCSRO96_2531 (RfaQ) [BCK32728.1]; VCSRO96_2523 (Rfaf_1) [BCK32720.1]; VCSRO96_2533 (Rfaf_2) [BCK32730.1]
GT19 (1): VCSRO96_0652 (LpxB) [BCK30931.1]
GT25 (1): VCSRO96_2522 (Lex1) [BCK32719.1]
GT26 (1): VCSRO96_1845 (TagA) [BCK32096.1]
GT28 (1): VCSRO96_0513 (MurG) [BCK30792.1]
GT30 (1): VCSRO96_2525 (WaaA) [BCK32722.1]
GT32 (1): VCSRO96_2524 [BCK32721.1]
GT35 (1): VCSRO96_2642 (MalP) [BCK32822.1]
GT51 (2): VCSRO96_0278 (MrcA) [BCK30565.1]; VCSRO96_2143 (MrcB) [BCK32382.1]
GT119 (2): VCSRO96_0512 (FtsW) [BCK30791.1]; VCSRO96_1823 (MrdB) [BCK32074.1]
GT121 (1): VCSRO96_2521 [BCK32718.1]
PL2 (1): VCSRO96_2833 (PelW) [BCK33013.1]
PL9 (1): VCSRO96_2839 (PelX) [BCK33019.1]
PL22 (1): VCSRO96_2830 (OgL) [BCK33010.1]
PLnc (1): VCSRO96_1843 [BCK32094.1]
CE4+CBM12+CBM12 (1): VCSRO96_1505 (DeaA) [BCK31761.1]
CE8+CE12 (1): VCSRO96_2841 (PemA) [BCK33021.1]
CE9 (1): VCSRO96_1781 (NagA) [BCK32032.1]
CE11 (1): VCSRO96_0518 (LpxC) [BCK30797.1]
AA10+CBM5 (1): VCSRO96_2753 (CbpD) [BCK32933.1]
AA10+CBM73 (1): VCSRO96_3453 (GbpA) [BCK33629.1]
CBM5 (1): VCSRO96_0205 [BCK30492.1]
CBM5+GH18 (1): VCSRO96_3320 [BCK33499.1]
CBM34+GH13 (1): VCSRO96_3234 (BbmA) [BCK33413.1]
CBM41+CBM41+CBM48+GH13 (1): VCSRO96_0219 (PulA) [BCK30506.1]
CBM48+GH13 (2): VCSRO96_3637 (GlgX) [BCK33813.1]; VCSRO96_2644 (GlgB) [BCK32824.1]
CBM50 (5): VCSRO96_2679 (YcfS) [BCK32859.1]; VCSRO96_2696 (MepM) [BCK32876.1]; VCSRO96_2213 (NlpD) [BCK32444.1]; VCSRO96_0044 [BCK30349.1]; VCSRO96_2648 [BCK32828.1]
CBM50+CBM50+CBM50 (1): VCSRO96_2399 (AmiB) [BCK32614.1]
CBM69 (1): VCSRO96_3228 [BCK33407.1]

Name of this entry: Vibrio cholerae RIMD 2214334.